CTP biosynthesis via de novo pathway in Candidatus Vecturithrix granuli

Class: Pyrimidine metabolism. Proteins placed by automatic annotation (unreviewed entries).

Sub-pathway: UDP from UMP (UMPK route)
Step 1 of 1: UMP kinase (EC 2.7.4.22). Genes: pyrH (U27_03293, A0A081BVH6)
  UMP + ATP = UDP + ADP [RHEA:24400]

Sub-pathway: CTP from UDP
Step 2 of 2: CTP synthase (glutamine hydrolyzing) (EC 6.3.4.2). Genes: pyrG (U27_02995, A0A081BUM8)
  UTP + L-glutamine + ATP + H2O = CTP + L-glutamate + ADP + phosphate + 2 H(+) [RHEA:26426]
  L-glutamine + H2O = L-glutamate + NH4(+) [RHEA:15889]
  UTP + NH4(+) + ATP = CTP + ADP + phosphate + 2 H(+) [RHEA:16597]
